Chloroalkane and chloroalkene degradation - Glycomyces sp. TRM65418
KEGG pathway gly00625
Organism: Glycomyces sp. TRM65418 (Prokaryotes > Bacteria > Actinomycetota > Glycomyces)
The steps and any description are KEGG's general ones. This genome's genes are matched to them by orthology.
Class: Metabolism > Xenobiotics biodegradation and metabolism

## Reactions
  1,2-Dichloroethane => 2-Chloroethanol. 1,2-Dichloroethane + H2O <=> 2-Chloroethanol + Hydrochloric acid (R05284, EC 3.8.1.5). Catalysed by haloalkane dehalogenase: K3N28_16060.
  Chloroacetaldehyde => Chloroacetic acid. Chloroacetaldehyde + NAD+ + H2O <=> Chloroacetic acid + NADH + H+ (R05286, EC 1.2.1.3). Catalysed by aldehyde dehydrogenase (NAD+): K3N28_06495, K3N28_16045.
  Chloroacetic acid => Glycolate. Chloroacetic acid + H2O <=> Glycolate + Hydrochloric acid (R05287, EC 3.8.1.2, 3.8.1.3). Catalysed by 2-haloacid dehalogenase: K3N28_10240; haloacetate dehalogenase: K3N28_01895, K3N28_12020.
  trans-1,3-Dichloropropene => trans-3-Chloro-2-propene-1-ol. trans-1,3-Dichloropropene + H2O <=> trans-3-Chloro-2-propene-1-ol + Hydrochloric acid (R05367, EC 3.8.1.5). Catalysed by haloalkane dehalogenase: K3N28_16060.
  trans-3-Chloroallyl aldehyde => trans-3-Chloroacrylic acid. trans-3-Chloroallyl aldehyde + H2O <=> trans-3-Chloroacrylic acid + 2 H+ (R05237, EC 1.2.1.3). Catalysed by aldehyde dehydrogenase (NAD+): K3N28_06495, K3N28_16045.
  cis-1,3-Dichloropropene => cis-3-Chloro-2-propene-1-ol. cis-1,3-Dichloropropene + H2O <=> cis-3-Chloro-2-propene-1-ol + Hydrochloric acid (R05368, EC 3.8.1.5). Catalysed by haloalkane dehalogenase: K3N28_16060.
  cis-3-Chloroallyl aldehyde => cis-3-Chloroacrylic acid. cis-3-Chloroallyl aldehyde + H2O <=> cis-3-Chloroacrylic acid + 2 H+ (R05238, EC 1.2.1.3). Catalysed by aldehyde dehydrogenase (NAD+): K3N28_06495, K3N28_16045.
